Organism: Podarcis muralis. Proteins placed by automatic annotation (unreviewed entries).

Sub-pathway: N-acetyl-alpha-D-glucosamine 1-phosphate from alpha-D-glucosamine 6-phosphate (route I)
Step 1 of 2: glucosamine-phosphate N-acetyltransferase (EC 2.3.1.4). Genes: GNPNAT1 (A0A670HMM7)
  D-glucosamine 6-phosphate + acetyl-CoA = N-acetyl-D-glucosamine 6-phosphate + CoA + H(+) [RHEA:10292]
Step 2 of 2: phosphoacetylglucosamine mutase (EC 5.4.2.3). Genes: PGM3 (A0A670I365)
  N-acetyl-alpha-D-glucosamine 1-phosphate = N-acetyl-D-glucosamine 6-phosphate [RHEA:23804]

Sub-pathway: alpha-D-glucosamine 6-phosphate from D-fructose 6-phosphate
Step 1 of 1: glutamine--fructose-6-phosphate transaminase (isomerizing) (EC 2.6.1.16). Genes: GFPT2 (A0A670IB27), GFPT1 (A0A670J0C5)
  D-fructose 6-phosphate + L-glutamine = D-glucosamine 6-phosphate + L-glutamate [RHEA:13237]

Pathway: UDP-N-acetyl-alpha-D-glucosamine biosynthesis (nucleotide-sugar biosynthesis) in Podarcis muralis.
